Protein digestion and absorption - Cavia porcellus (domestic guinea pig)
KEGG pathway cpoc04974
Organism: Cavia porcellus (domestic guinea pig) (Eukaryotes > Animals > Mammals > Rodents)
Genes are placed on KEGG's reference pathway by orthology. The organism may not use every step.
Class: Organismal Systems > Digestive system

Interactions and regulation (reference wiring, genes placed by orthology)
  Hydrochloric acid activates 100723347 [PGA].

Genes
  Dpp4 (100721104): dipeptidyl peptidase 4 isoform X1 [K01278; EC 3.4.14.5]
  Prcp (100734342): lysosomal Pro-X carboxypeptidase [K01285; EC 3.4.16.2]
  Cpb1 (100716012): carboxypeptidase B [K01291; EC 3.4.17.2]
  Cpa2 (100735021): carboxypeptidase A2 [K01298; EC 3.4.17.15]
  Cpb2 (100736054): carboxypeptidase B2 [K01300; EC 3.4.17.20]
  100714036: chymotrypsinogen B-like [K01310; EC 3.4.21.1]
  100714680: chymotrypsinogen B-like [K01310; EC 3.4.21.1]
  100721715: chymotrypsinogen B-like [K01310; EC 3.4.21.1]
  100379576: trypsinogen preproprotein [K01312; EC 3.4.21.4]
  100717471: chymotrypsin-like elastase family member 3B isoform X2 [K01345; EC 3.4.21.70]
  100717936: chymotrypsin-like elastase family member 3B isoform X2 [K01345; EC 3.4.21.70]
  100715239: chymotrypsin-like elastase family member 2A [K01346; EC 3.4.21.71]
  Cela2a (100715518): chymotrypsin-like elastase family member 2A [K01346; EC 3.4.21.71]
  Mme (100724320): LOW QUALITY PROTEIN: neprilysin [K01389; EC 3.4.24.11]
  Mep1a (100732219): LOW QUALITY PROTEIN: meprin A subunit alpha [K01395; EC 3.4.24.18]
  Fxyd2 (100730279): sodium/potassium-transporting ATPase subunit gamma isoform X5 [K01538]
  Atp1a1 (100192382): sodium/potassium-transporting ATPase subunit alpha-1 [K01539; EC 7.2.2.13]
  Atp1a3 (100712985): sodium/potassium-transporting ATPase subunit alpha-3 [K01539; EC 7.2.2.13]
  Atp1a2 (100729524): sodium/potassium-transporting ATPase subunit alpha-2 [K01539; EC 7.2.2.13]
  100729796: LOW QUALITY PROTEIN: sodium/potassium-transporting ATPase subunit alpha-4 [K01539; EC 7.2.2.13]
  Atp1b1 (100135483): sodium/potassium-transporting ATPase subunit beta-1 [K01540]
  Atp1b3 (100135484): sodium/potassium-transporting ATPase subunit beta-3 [K01540]
  Atp1b4 (100713904): protein ATP1B4 isoform X2 [K01540]
  Atp1b2 (100733951): sodium/potassium-transporting ATPase subunit beta-2 [K01540]
  Kcne3 (100719841): potassium voltage-gated channel subfamily E member 3 [K04897]
  Kcnk5 (100727600): LOW QUALITY PROTEIN: potassium channel subfamily K member 5 [K04916]
  Kcnq1 (100379230): potassium voltage-gated channel subfamily KQT member 1 [K04926]
  Kcnn4 (100379254): intermediate conductance calcium-activated potassium channel protein 4 [K04945]
  Kcnj13 (100379277): inward rectifier potassium channel 13 [K05006]
  Slc6a19 (100715186): sodium-dependent neutral amino acid transporter B(0)AT1 [K05334]
  Slc1a1 (100721255): excitatory amino acid transporter 3 [K05612]
  Slc1a5 (100726536): neutral amino acid transporter B(0) [K05616]
  Slc8a1 (100135620): sodium/calcium exchanger 1 precursor [K05849]
  Slc8a3 (100724486): sodium/calcium exchanger 3 isoform X1 [K05849]
  Slc8a2 (100729052): sodium/calcium exchanger 2 [K05849]
  100723347: pepsin F-like [K06002; EC 3.4.23.1]
  Col1a2 (100719158): collagen alpha-2(I) chain isoform X2 [K06236]
  Col1a1 (100733209): collagen alpha-1(I) chain [K06236]
  Col4a5 (100717641): collagen alpha-5(IV) chain [K06237]
  Col4a6 (100718202): collagen alpha-6(IV) chain isoform X1 [K06237]
  Col4a1 (100718624): collagen alpha-1(IV) chain [K06237]
  Col4a2 (100730120): collagen alpha-2(IV) chain [K06237]
  Col4a3 (100732315): collagen alpha-3(IV) chain [K06237]
  Col4a4 (100732595): collagen alpha-4(IV) chain [K06237]
  Col6a3 (100716662): collagen alpha-3(VI) chain isoform X1 [K06238]
  Col6a5 (100717027): collagen alpha-5(VI) chain [K06238]
  Col6a6 (100717588): collagen alpha-6(VI) chain [K06238]
  Col6a2 (100732068): collagen alpha-2(VI) chain isoform X1 [K06238]
  Col6a1 (100732346): LOW QUALITY PROTEIN: collagen alpha-1(VI) chain [K06238]
  Slc3a2 (100731455): 4F2 cell-surface antigen heavy chain [K06519]
  Col18a1 (100733184): collagen type XVIII alpha [K06823]
  Col17a1 (100721447): collagen type XVII alpha [K07603]
  Col9a1 (100723407): collagen alpha-1(IX) chain isoform X1 [K08131]
  Col9a2 (100725525): LOW QUALITY PROTEIN: collagen alpha-2(IX) chain [K08131]
  Col9a3 (100734770): collagen alpha-3(IX) chain [K08131]
  Col12a1 (100721468): collagen type XII alpha [K08132]
  Col14a1 (100726718): collagen type XIV alpha [K08133]
  Col15a1 (100714952): collagen type XV alpha [K08135]
  Slc16a10 (100729795): LOW QUALITY PROTEIN: monocarboxylate transporter 10 [K08187]
  Mep1b (100733995): meprin A subunit beta [K08606; EC 3.4.24.63]
  Cpa1 (100736043): carboxypeptidase A1 [K08779; EC 3.4.17.1]
  Cpa3 (100715728): mast cell carboxypeptidase A [K08780; EC 3.4.17.1]
  Ctrl (100727962): LOW QUALITY PROTEIN: chymotrypsin-like protease CTRL-1 [K09632; EC 3.4.21.-]
  Ace2 (100302675): LOW QUALITY PROTEIN: angiotensin-converting enzyme 2 [K09708; EC 3.4.17.23]
  Slc9a3 (100734952): sodium/hydrogen exchanger 3 isoform X1 [K12040]
  Slc7a8 (100717482): large neutral amino acids transporter small subunit 2 isoform X1 [K13781]
  Slc7a7 (100732596): Y+L amino acid transporter 1 isoform X1 [K13867]
  100724861: b(0,+)-type amino acid transporter 1-like [K13868]
  100725369: b(0,+)-type amino acid transporter 1 [K13868]
  100725370: b(0,+)-type amino acid transporter 1-like isoform X1 [K13868]
  Slc15a1 (100713596): solute carrier family 15 member 1 [K14206]
  Slc38a2 (100713964): sodium-coupled neutral amino acid transporter 2 isoform X1 [K14207]
  Xpnpep2 (100732623): LOW QUALITY PROTEIN: xaa-Pro aminopeptidase 2 [K14208; EC 3.4.11.9]
  Slc36a1 (100714734): proton-coupled amino acid transporter 1 isoform X1 [K14209]
  Slc36a2 (100716700): proton-coupled amino acid transporter 2 [K14209]
  Slc36a4 (100723812): proton-coupled amino acid transporter 4 [K14209]
  Slc36a3 (100731168): proton-coupled amino acid transporter 3 [K14209]
  Slc3a1 (100726402): neutral and basic amino acid transport protein rBAT [K14210]
  Eln (101789090): elastin [K14211]
  Col13a1 (100720893): collagen type XIII alpha [K16617]
  Col7a1 (100726045): collagen type VII alpha [K16628]
  Col21a1 (100729500): collagen type XXI alpha [K16629]
  Col22a1 (101787089): collagen type XXII alpha [K16630]
  Col10a1 (106026924): collagen type X alpha [K19479]
  Col2a1 (100733907): collagen alpha-1(II) chain isoform X1 [K19719]
  Col3a1 (100727269): collagen type III alpha [K19720]
  Col5a3 (100716296): collagen type V/XI/XXIV/XXVII, alpha [K19721]
  Col5a1 (100724382): collagen type V/XI/XXIV/XXVII, alpha [K19721]
  Col5a2 (100726156): collagen type V/XI/XXIV/XXVII, alpha [K19721]
  Col27a1 (100726517): collagen type V/XI/XXIV/XXVII, alpha [K19721]
  Col24a1 (100728661): collagen type V/XI/XXIV/XXVII, alpha [K19721]
  Col11a2 (100733245): collagen type V/XI/XXIV/XXVII, alpha [K19721]
  Col11a1 (100734025): collagen type V/XI/XXIV/XXVII, alpha [K19721]
  Col8a1 (100717829): collagen type VIII alpha [K23455]
  Col8a2 (100719425): collagen type VIII alpha [K23455]
  Col28a1 (100714508): collagen alpha-1(XXVIII) chain [K23619]
  Col16a1 (100728988): collagen type XVI alpha [K24339]
  Col19a1 (100723687): collagen type XIX alpha [K24340]
  Col23a1 (100724055): collagen type XXIII alpha [K24355]
  Col25a1 (100717264): collagen type XXV alpha [K24356]
  Col20a1 (100717152): collagen type XX alpha [K24357]
  Col26a1 (100732108): collagen type XXVI alpha (EMI domain-containing protein 2) [K24358]
